Protoporphyrin-IX biosynthesis in Thalassarche chlororhynchos

Class: Porphyrin-containing compound metabolism. Proteins placed by automatic annotation (unreviewed entries).

Sub-pathway: 5-aminolevulinate from glycine
Step 1 of 1: 5-aminolevulinate synthase (EC 2.3.1.37). Genes: Alas1 (THACHL_R04577, A0A7L3JNC5)
  succinyl-CoA + glycine + H(+) = 5-aminolevulinate + CO2 + CoA [RHEA:12921]

Sub-pathway: coproporphyrinogen-III from 5-aminolevulinate
Step 1 of 4: porphobilinogen synthase (EC 4.2.1.24). Genes: Alad (THACHL_R07781, A0A7L3JQ39)
  2 5-aminolevulinate = porphobilinogen + 2 H2O + H(+) [RHEA:24064]
Step 2 of 4: hydroxymethylbilane synthase (EC 2.5.1.61). Genes: Hmbs (THACHL_R02987, A0A7L3JDG5)
  4 porphobilinogen + H2O = hydroxymethylbilane + 4 NH4(+) [RHEA:13185]
Step 3 of 4: uroporphyrinogen-III synthase (EC 4.2.1.75). Genes: Uros (THACHL_R08315, A0A7L3JL11)
  hydroxymethylbilane = uroporphyrinogen III + H2O [RHEA:18965]
Step 4 of 4: uroporphyrinogen decarboxylase (EC 4.1.1.37). Genes: Urod (THACHL_R08259, A0A7L3J2H3)
  uroporphyrinogen III + 4 H(+) = coproporphyrinogen III + 4 CO2 [RHEA:19865]
  uroporphyrinogen I + 4 H(+) = coproporphyrinogen I + 4 CO2 [RHEA:31239]

Not placed at a step:
Other members. Genes: Cpox (THACHL_R09792, A0A7L3JDI3)
